# External stimuli response > salinity > SOS (Salt Overly Sensitive) signalling pathway > SOS3-SOS2 signalling

Organism: Zea mays
Source: MapMan bin assignment (MapMan store resource 537)

External stimuli response > salinity > SOS (Salt Overly Sensitive) signalling pathway > SOS3-SOS2 signalling > calcium-dependent SOS2 activator (SOS3) (1):
- LOC100285616 (calcineurin B-like protein 4)

External stimuli response > salinity > SOS (Salt Overly Sensitive) signalling pathway > SOS3-SOS2 signalling > protein kinase (SOS2) (3):
- LOC100193569 (putative CBL-interacting protein kinase family protein)
- LOC103629772 (CBL-interacting protein kinase 24)
- LOC100193471 (uncharacterized LOC100193471)

Identifier: 26.6.1.1
Parent bin: External stimuli response > salinity > SOS (Salt Overly Sensitive) signalling pathway
Child terms with annotated genes: External stimuli response > salinity > SOS (Salt Overly Sensitive) signalling pathway > SOS3-SOS2 signalling > calcium-dependent SOS2 activator (SOS3) (1); External stimuli response > salinity > SOS (Salt Overly Sensitive) signalling pathway > SOS3-SOS2 signalling > protein kinase (SOS2) (3)
